A KEGG organism pathway
Organism: Sulfitobacter sp. SK012 (Prokaryotes > Bacteria > Alphaproteobacteria > Sulfitobacter)
The steps and any description are KEGG's general ones. This genome's genes are matched to them by orthology.

Reaction sequence 1 (genes listed for only part of it):
Step 1: UDP-N-acetyl-alpha-D-glucosamine => UDP-3-O-(3-hydroxytetradecanoyl)-N-acetylglucosamine. (3R)-3-Hydroxytetradecanoyl-[acyl-carrier protein] + UDP-N-acetyl-alpha-D-glucosamine <=> Acyl-carrier protein + UDP-3-O-(3-hydroxytetradecanoyl)-N-acetylglucosamine (R04567, EC 2.3.1.129). Catalysed by UDP-N-acetylglucosamine acyltransferase: C1J03_12850.
Step 2: UDP-3-O-(3-hydroxytetradecanoyl)-N-acetylglucosamine => UDP-3-O-(3-hydroxytetradecanoyl)-D-glucosamine. UDP-3-O-(3-hydroxytetradecanoyl)-N-acetylglucosamine + H2O <=> UDP-3-O-(3-hydroxytetradecanoyl)-D-glucosamine + Acetate (R04587, EC 3.5.1.108). Catalysed by UDP-3-O-[3-hydroxymyristoyl] N-acetylglucosamine deacetylase: C1J03_08330.
Step 3: UDP-3-O-(3-hydroxytetradecanoyl)-D-glucosamine => UDP-2,3-bis(3-hydroxytetradecanoyl)glucosamine. UDP-3-O-(3-hydroxytetradecanoyl)-D-glucosamine + (3R)-3-Hydroxytetradecanoyl-[acyl-carrier protein] <=> UDP-2,3-bis(3-hydroxytetradecanoyl)glucosamine + Acyl-carrier protein (R04550, EC 2.3.1.191). Catalysed by UDP-3-O-[3-hydroxymyristoyl] glucosamine N-acyltransferase: lpxD (C1J03_11445).
Step 4: UDP-2,3-bis(3-hydroxytetradecanoyl)glucosamine => Lipid X. UDP-2,3-bis(3-hydroxytetradecanoyl)glucosamine + H2O <=> UMP + Lipid X (R04549, EC 3.6.1.54). Catalysed by UDP-2,3-diacylglucosamine hydrolase: C1J03_12845.
Step 5: UDP-2,3-bis(3-hydroxytetradecanoyl)glucosamine + Lipid X => Lipid A disaccharide. UDP-2,3-bis(3-hydroxytetradecanoyl)glucosamine + Lipid X <=> UDP + Lipid A disaccharide (R04606, EC 2.4.1.182). Catalysed by lipid-A-disaccharide synthase: lpxB (C1J03_12840).
Step 6: Lipid A disaccharide => 2,3,2'3'-Tetrakis(3-hydroxytetradecanoyl)-D-glucosaminyl-1,6-beta-D-glucosamine 1,4'-bisphosphate. ATP + Lipid A disaccharide <=> ADP + 2,3,2'3'-Tetrakis(3-hydroxytetradecanoyl)-D-glucosaminyl-1,6-beta-D-glucosamine 1,4'-bisphosphate (R04657, EC 2.7.1.130). Catalysed by tetraacyldisaccharide 4'-kinase: C1J03_01830.
Step 7: 2,3,2'3'-Tetrakis(3-hydroxytetradecanoyl)-D-glucosaminyl-1,6-beta-D-glucosamine 1,4'-bisphosphate => 3-Deoxy-D-manno-octulosonyl-lipid IV(A). 2,3,2'3'-Tetrakis(3-hydroxytetradecanoyl)-D-glucosaminyl-1,6-beta-D-glucosamine 1,4'-bisphosphate + CMP-3-deoxy-D-manno-octulosonate <=> 3-Deoxy-D-manno-octulosonyl-lipid IV(A) + CMP (R04658, EC 2.4.99.12). Catalysed by 3-deoxy-D-manno-octulosonic-acid transferase: C1J03_08525, C1J03_01835.
Step 8: 3-Deoxy-D-manno-octulosonyl-lipid IV(A) => KDO2-lipid IVA. 3-Deoxy-D-manno-octulosonyl-lipid IV(A) + CMP-3-deoxy-D-manno-octulosonate <=> KDO2-lipid IVA + CMP (R05074, EC 2.4.99.13). Catalysed by 3-deoxy-D-manno-octulosonic-acid transferase: C1J03_08525, C1J03_01835.
Step 9: KDO2-lipid IVA => Lauroyl-KDO2-lipid IV(A). Dodecanoyl-[acyl-carrier protein] + KDO2-lipid IVA <=> Lauroyl-KDO2-lipid IV(A) + Acyl-carrier protein (R05146, EC 2.3.1.241). Catalysed by Kdo2-lipid IVA lauroyltransferase/acyltransferase: C1J03_22605.
Step 10: Lauroyl-KDO2-lipid IV(A) => KDO2-lipid A. Reaction R05075. No gene is listed for this step.

Further reactions:
- D-Arabinose 5-phosphate => 3-Deoxy-D-manno-octulosonate 8-phosphate. 3-Deoxy-D-manno-octulosonate 8-phosphate + Orthophosphate <=> Phosphoenolpyruvate + D-Arabinose 5-phosphate + H2O (R03254, EC 2.5.1.55). Catalysed by 2-dehydro-3-deoxyphosphooctonate aldolase (KDO 8-P synthase): C1J03_17945.
- 3-Deoxy-D-manno-octulosonate => CMP-3-deoxy-D-manno-octulosonate. CTP + 3-Deoxy-D-manno-octulosonate <=> Diphosphate + CMP-3-deoxy-D-manno-octulosonate (R03351, EC 2.7.7.38). Catalysed by 3-deoxy-manno-octulosonate cytidylyltransferase (CMP-KDO synthetase): C1J03_00670.
- Sedoheptulose 7-phosphate <=> D-glycero-beta-D-manno-Heptose 7-phosphate (R05645, EC 5.3.1.28). Catalysed by D-sedoheptulose 7-phosphate isomerase: C1J03_19550.
- Sedoheptulose 7-phosphate <=> D-glycero-alpha-D-manno-Heptose 7-phosphate (R09769, EC 5.3.1.28). Catalysed by D-sedoheptulose 7-phosphate isomerase: C1J03_19550.
- Octadecanoyl-[acyl-carrier protein] + H. pylori KDO2-lipid IVA <=> Stearoyl-KDO2-lipid IVA + Acyl-carrier protein (R12193, EC 2.3.1.-). Catalysed by Kdo2-lipid IVA lauroyltransferase/acyltransferase: C1J03_22605.
- D-Arabinose 5-phosphate <=> D-Ribulose 5-phosphate (R01530, EC 5.3.1.13). Catalysed by arabinose-5-phosphate isomerase: C1J03_00735.
- 3-Deoxy-D-manno-octulosonyl-lipid IV(A) + CMP-3-deoxy-D-manno-octulosonate <=> Di[3-deoxy-D-manno-octulosonyl]-lipid IV(A) + CMP (R06285, EC 2.4.99.13). Catalysed by 3-deoxy-D-manno-octulosonic-acid transferase: C1J03_08525, C1J03_01835.

This pathway is Lipopolysaccharide biosynthesis - Sulfitobacter sp. SK012.
KEGG pathway sulz00540
Class: Metabolism > Glycan biosynthesis and metabolism
